One subsystem of EMBL GEMs Cellulomonas iranensis NBRC 101100 JCM 18110, a genome-scale metabolic model of Cellulomonas iranensis NBRC 101100 JCM 18110: 3 reactions and 2 genes.
The model file names no subsystems; reactions are grouped by the subsystem or pathway that their identifiers have in BiGG, VMH, KEGG or MetaCyc, so a group may be only a fragment of its pathway.

reaction | equation | compartment | EC | gene rule | PMID
Acyl-CoA dehydrogenase (butanoyl-CoA) | Crotonoyl-CoA + H+ + NADH → Butanoyl-CoA + NAD+ | cytosol | 1.3.99.2 | WP_070318967.1 | -
Acyl-CoA dehydrogenase (hexanoyl-CoA) | H+ + Trans-Hex-2-enoyl-CoA + NADH → Hexanoyl-CoA (n-C6:0CoA) + NAD+ | cytosol | 1.3.1.44 | WP_070318967.1 | -
Fatty acid  CoA ligase  tetradecanoate | ATP + CoA + Tetradecanoate (n-C14:0) → AMP + Diphosphate + Tetradecanoyl-CoA (n-C14:0CoA) | cytosol | - | WP_046527896.1 | -

Subsystem: Fatty Acid Degradation